Pathway: Aminobenzoate degradation - Thalassobaculum sp. OXR-137
KEGG pathway thar00627
Organism: Thalassobaculum sp. OXR-137 (Prokaryotes > Bacteria > Alphaproteobacteria > Thalassobaculum)
Genes are placed on KEGG's reference pathway by orthology. The organism may not use every step.
Class: Metabolism > Xenobiotics biodegradation and metabolism

[Reactions]
- Benzoyl phosphate => Benzoate. Benzoyl phosphate + H2O <=> Benzoate + Orthophosphate (R01421, EC 3.6.1.7). Catalysed by acylphosphatase: T8K17_24550.
- Links Ferulate and Feruloyl-CoA. Ferulate + CoA + ATP <=> Feruloyl-CoA + Products of ATP breakdown (R05744, EC 6.2.1.34). Catalysed by trans-feruloyl-CoA synthase: T8K17_04020.
- Crotonoyl-CoA => (S)-3-Hydroxybutanoyl-CoA. (S)-3-Hydroxybutanoyl-CoA <=> Crotonoyl-CoA + H2O (R03026, EC 4.2.1.17). Catalysed by enoyl-CoA hydratase: T8K17_04230.
- Benzonitrile => Benzamide. Benzonitrile + H2O <=> Benzamide (R05596, EC 4.2.1.84). Catalysed by nitrile hydratase subunit alpha: nthA (T8K17_07635); nitrile hydratase subunit beta: nthB (T8K17_07630).
- Benzamide => Benzoate. Benzamide + H2O <=> Benzoate + Ammonia (R05590, EC 3.5.1.4). Catalysed by amidase: T8K17_05795, T8K17_16770, T8K17_17055, T8K17_19260, T8K17_22485.
